Tetrahydrofolate interconversion in Caldichromatium japonicum

Class: One-carbon metabolism. Proteins placed by automatic annotation (unreviewed entries).

Member: glycine hydroxymethyltransferase (EC 2.1.2.1). Genes: glyA (GWK36_04905, A0A6G7VBJ3)
  (6R)-5,10-methylene-5,6,7,8-tetrahydrofolate + glycine + H2O = (6S)-5,6,7,8-tetrahydrofolate + L-serine [RHEA:15481]
Member: methylenetetrahydrofolate reductase (NADH) (EC 1.5.1.54); methylenetetrahydrofolate reductase [NAD(P)H] (EC 1.5.1.20). Genes: metF (GWK36_06630, A0A6G7VCG8)
  (6S)-5-methyl-5,6,7,8-tetrahydrofolate + NAD(+) = (6R)-5,10-methylene-5,6,7,8-tetrahydrofolate + NADH + H(+) [RHEA:19821]
Member: methenyltetrahydrofolate cyclohydrolase (EC 3.5.4.9); methylenetetrahydrofolate dehydrogenase (NADP(+)) (EC 1.5.1.5). Genes: folD (GWK36_07415, A0A6G7VDA8)
  (6R)-5,10-methenyltetrahydrofolate + H2O = (6R)-10-formyltetrahydrofolate + H(+) [RHEA:23700]
  (6R)-5,10-methylene-5,6,7,8-tetrahydrofolate + NADP(+) = (6R)-5,10-methenyltetrahydrofolate + NADPH [RHEA:22812]
